Organism: Halodesulfurarchaeum formicicum. Proteins placed by automatic annotation (unreviewed entries).

Sub-pathway: menaquinol from 1,4-dihydroxy-2-naphthoate
Step 1 of 2: 1,4-dihydroxy-2-naphthoate polyprenyltransferase (EC 2.5.1.74). Genes: menA2 (HSR6_1366, A0A1D8S536)
  an all-trans-polyprenyl diphosphate + 1,4-dihydroxy-2-naphthoate + H(+) = a 2-demethylmenaquinol + CO2 + diphosphate [RHEA:26478]

Not placed at a step:
Member: o-succinylbenzoate synthase (EC 4.2.1.113). Genes: menC (HSR6_1367, A0A1D8S539)
  (1R,6R)-6-hydroxy-2-succinyl-cyclohexa-2,4-diene-1-carboxylate = 2-succinylbenzoate + H2O [RHEA:10196]
Member: 2-succinyl-5-enolpyruvyl-6-hydroxy-3-cyclohexene-1-carboxylic-acid synthase (EC 2.2.1.9). Genes: menD (HSR6_1364, A0A1J1ADK6)
  isochorismate + 2-oxoglutarate + H(+) = 5-enolpyruvoyl-6-hydroxy-2-succinyl-cyclohex-3-ene-1-carboxylate + CO2 [RHEA:25593]
Member: 1,4-dihydroxy-2-naphthoyl-CoA synthase (EC 4.1.3.36). Genes: menB (HSR6_1365, A0A1D8S546)
  2-succinylbenzoyl-CoA + H(+) = 1,4-dihydroxy-2-naphthoyl-CoA + H2O [RHEA:26562]
Other members. Genes: HSR6_1652 (A0A1D8S5Y4)

Pathway: menaquinone biosynthesis (quinol/quinone metabolism) in Halodesulfurarchaeum formicicum.
